MapMan bin: Vesicle trafficking > Golgi-ER retrograde trafficking > vesicle tethering
Species: Chenopodium quinoa
Database: MapMan bin assignment (PLAZA 5.0)
Identifier: 22.2.3
Parent bin: Vesicle trafficking > Golgi-ER retrograde trafficking
Child terms with annotated genes: Vesicle trafficking > Golgi-ER retrograde trafficking > vesicle tethering > COG tethering complex (16); Vesicle trafficking > Golgi-ER retrograde trafficking > vesicle tethering > DSL1 tethering complex (10)

Vesicle trafficking > Golgi-ER retrograde trafficking > vesicle tethering > COG tethering complex (16):
AUR62012299, AUR62015049, AUR62015139, AUR62017599, AUR62025843, AUR62042494, LOC110699327, LOC110701032, LOC110701890, LOC110702895, LOC110715723, LOC110716726, LOC110716985, LOC110717207, LOC110721847, LOC110736361

Vesicle trafficking > Golgi-ER retrograde trafficking > vesicle tethering > DSL1 tethering complex (10):
- AUR62010404
- LOC110701947 (centromere/kinetochore protein zw10 homolog)
- AUR62029599
- LOC110705168 (MAG2-interacting protein 2-like)
- AUR62015114
- LOC110702198 (RINT1-like protein MAG2)
- LOC110724803 (RINT1-like protein MAG2)
- LOC110701024 (RINT1-like protein MAG2L)
- AUR62041733
- LOC110736356 (RINT1-like protein MAG2L)
